# Taurine and hypotaurine metabolism - Sinomicrobium kalidii
KEGG pathway sinh00430
Organism: Sinomicrobium kalidii (Prokaryotes > Bacteria > Bacteroidota > Sinomicrobium)
Derived from the reference map by orthology, which does not show that the pathway is active here.
Only part of this genome's gene assignments is listed here.
Class: Metabolism > Metabolism of other amino acids

Reactions:
  Taurine => 5-L-Glutamyl-taurine. (5-L-Glutamyl)-peptide + Taurine <=> Peptide + 5-L-Glutamyl-taurine (R01687, EC 2.3.2.2). Catalysed by gamma-glutamyltranspeptidase / glutathione hydrolase: ggt (LS482_21590).
